Organism: Musa balbisiana. Proteins placed by automatic annotation (unreviewed entries).

Other members. Genes: C4D60_Mb10t19800 (A0A4S8IYE4)

Pathway: FAD biosynthesis (cofactor biosynthesis) in Musa balbisiana.
